Organism: Oryza brachyantha
Source: MapMan bin assignment (PLAZA 5.0)

Genes assigned to this bin (2):
- LOC102718241 (eukaryotic translation initiation factor 3 subunit G-like)
- LOC102710181 (eukaryotic translation initiation factor 3 subunit G-like)

MapMan bin: Protein biosynthesis > translation initiation > Pre-Initiation Complex (PIC) module > eIF3 mRNA-to-PIC binding complex > component eIF3g
Identifier: 17.4.1.3.7
Parent bin: Protein biosynthesis > translation initiation > Pre-Initiation Complex (PIC) module > eIF3 mRNA-to-PIC binding complex
